One subsystem of EMBL GEMs Lactobacillus gigeriorum DSM 23908 CRBIP 24 85, a genome-scale metabolic model of Lactobacillus gigeriorum DSM 23908 CRBIP 24 85: 9 reactions and 4 genes.
The model file names no subsystems; reactions are grouped by the subsystem or pathway that their identifiers have in BiGG, VMH, KEGG or MetaCyc, so a group may be only a fragment of its pathway.

- S-Adenosyl-L-homocysteine + H2O => Adenine + S-Ribosyl-L-homocysteine in the cytosol. S-adenosylhomocysteine nucleosidase (EC 3.2.2.9), encoded by WP_008473343.1.
- L-Cystathionine + H2O => L-Homocysteine + Ammonium + Pyruvate in the cytosol. Cystathionine b-lyase (EC 4.4.1.8), encoded by WP_008473425.1.
- L-Homocysteine + L-Serine => L-Cystathionine + H2O in the cytosol. Cystathionine beta synthase (EC 4.2.1.22), no gene assigned.
- 5-Methyltetrahydrofolate + L-Homocysteine => L-Methionine + 5,6,7,8-Tetrahydrofolate in the cytosol. METS (EC 2.1.1.13), no gene assigned.
- ATP + H2O + L-Methionine => S-Adenosyl-L-methionine + Phosphate + Diphosphate in the cytosol. Methionine adenosyltransferase (EC 2.5.1.6), encoded by WP_008473883.1.
- Hydrogen peroxide + L-Methionine => H2O + L-Methionine Sulfoxide in the cytosol. Methionine oxidation (spontaneous), spontaneous (no gene).
- L-Methionine Sulfoxide + Reduced thioredoxin => H2O + L-Methionine + Oxidized thioredoxin in the cytosol. L-methionine-S-oxide reductase (EC 1.8.4.14), encoded by WP_008474210.1.
- Hydrogen peroxide + L-Methionine => H2O + L-methionine-R-sulfoxide in the cytosol. Methionine oxidation 2 (spontaneous), spontaneous (no gene).
- L-methionine-R-sulfoxide + Reduced thioredoxin => H2O + L-Methionine + Oxidized thioredoxin in the cytosol. L-methionine-R-sulfoxide reductase (EC 1.8.4.14), encoded by WP_008474210.1.

Genes: WP_008473343.1, WP_008473425.1, WP_008473883.1, WP_008474210.1

Subsystem: Methionine Metabolism